Organism: Abyssicoccus albus. Proteins placed by automatic annotation (unreviewed entries).

Sub-pathway: isopentenyl diphosphate from 1-deoxy-D-xylulose 5-phosphate
Step 1 of 6: 1-deoxy-D-xylulose-5-phosphate reductoisomerase (EC 1.1.1.267). Genes: dxr (EDD62_0503, A0A3N5C6B8)
  2-C-methyl-D-erythritol 4-phosphate + NADP(+) = 1-deoxy-D-xylulose 5-phosphate + NADPH + H(+) [RHEA:13717]
Step 2 of 6: 2-C-methyl-D-erythritol 4-phosphate cytidylyltransferase (EC 2.7.7.60). Genes: ispD (EDD62_1666, A0A3N5C8R9)
  2-C-methyl-D-erythritol 4-phosphate + CTP + H(+) = 4-CDP-2-C-methyl-D-erythritol + diphosphate [RHEA:13429]
Step 3 of 6: 4-(cytidine 5'-diphospho)-2-C-methyl-D-erythritol kinase (EC 2.7.1.148). Genes: ispE (EDD62_1782, A0A3N5BGT1)
  4-CDP-2-C-methyl-D-erythritol + ATP = 4-CDP-2-C-methyl-D-erythritol 2-phosphate + ADP + H(+) [RHEA:18437]
Step 4 of 6: 2-C-methyl-D-erythritol 2,4-cyclodiphosphate synthase (EC 4.6.1.12). Genes: ispF (EDD62_1665, A0A3N5BBH2)
  4-CDP-2-C-methyl-D-erythritol 2-phosphate = 2-C-methyl-D-erythritol 2,4-cyclic diphosphate + CMP [RHEA:23864]
Step 5 of 6: (E)-4-hydroxy-3-methylbut-2-enyl-diphosphate synthase (flavodoxin) (EC 1.17.7.3). Genes: ispG (EDD62_0751, A0A1Q1G148)
  (2E)-4-hydroxy-3-methylbut-2-enyl diphosphate + oxidized [flavodoxin] + H2O + 2 H(+) = 2-C-methyl-D-erythritol 2,4-cyclic diphosphate + reduced [flavodoxin] [RHEA:43604]
Step 6 of 6: 4-hydroxy-3-methylbut-2-enyl diphosphate reductase (EC 1.17.7.4). Genes: ispH (EDD62_0757, A0A3N5BNH4)
  dimethylallyl diphosphate + 2 oxidized [2Fe-2S]-[ferredoxin] + H2O = (2E)-4-hydroxy-3-methylbut-2-enyl diphosphate + 2 reduced [2Fe-2S]-[ferredoxin] + 2 H(+) [RHEA:24825]
  isopentenyl diphosphate + 2 oxidized [2Fe-2S]-[ferredoxin] + H2O = (2E)-4-hydroxy-3-methylbut-2-enyl diphosphate + 2 reduced [2Fe-2S]-[ferredoxin] + 2 H(+) [RHEA:24488]

Pathway: isopentenyl diphosphate biosynthesis via DXP pathway (isoprenoid biosynthesis) in Abyssicoccus albus.
